Photosynthesis > carbon dioxide-bicarbonate interconversion
Miscanthus sinensis, MapMan bin assignment (PLAZA 5.0)

Identifier: 1.5
Parent bin: Photosynthesis
Child terms with annotated genes: Photosynthesis > carbon dioxide-bicarbonate interconversion > alpha-type carbonic anhydrase (12); Photosynthesis > carbon dioxide-bicarbonate interconversion > beta-type carbonic anhydrase (13)

Photosynthesis > carbon dioxide-bicarbonate interconversion > alpha-type carbonic anhydrase (12):
- Misin03G208700
- Misin07G287800
- Misin08G153700
- Misin10G023700
- Misin11G037300
- Misin11G067800
- Misin12G070900
- Misin13G134800
- Misin13G134900
- Misin13G135200
- Misin18G187400
- MisinT325400

Photosynthesis > carbon dioxide-bicarbonate interconversion > beta-type carbonic anhydrase (13):
- Misin06G212200
- Misin09G008100
- Misin06G212500
- Misin09G079000
- Misin06G212300
- Misin04G211900
- Misin05G238000
- Misin05G238300
- Misin05G133600
- Misin06G212100
- Misin05G238100
- Misin05G238400
- Misin03G198200
